# DNA replication - Tessaracoccus lacteus
KEGG pathway tls03030
Organism: Tessaracoccus lacteus (Prokaryotes > Bacteria > Actinomycetota > Tessaracoccus)
The steps and any description are KEGG's general ones. This genome's genes are matched to them by orthology.
Only part of this genome's gene assignments is listed here.
Class: Genetic Information Processing > Replication and repair

Genes:
  ligA (QH948_09340): DNA ligase (NAD+) [K01972; EC 6.5.1.2]
  dnaB (QH948_01520): replicative DNA helicase [K02314; EC 5.6.2.3]
  dnaG (QH948_05850): DNA primase [K02316; EC 2.7.7.101]
  polA (QH948_04735): DNA polymerase I [K02335; EC 2.7.7.7]
  dnaE (QH948_07380): DNA polymerase III subunit alpha [K02337; EC 2.7.7.7]
  dnaN (QH948_00140): DNA polymerase III subunit beta [K02338; EC 2.7.7.7]
  holA (QH948_05610): DNA polymerase III subunit delta [K02340; EC 2.7.7.7]
  QH948_02175: DNA polymerase III subunit gamma and tau [K02343; EC 2.7.7.7]
